A KEGG organism pathway
Organism: Paraburkholderia caledonica (Prokaryotes > Bacteria > Betaproteobacteria > Paraburkholderia)
The steps and any description are KEGG's general ones. This genome's genes are matched to them by orthology.
Only part of this genome's gene assignments is listed here.

Reaction sequence 1 (genes listed for only part of it)
Step 1: L-Methionine => S-Adenosyl-L-methionine. Orthophosphate + Diphosphate + S-Adenosyl-L-methionine <=> ATP + L-Methionine + H2O (R00177, EC 2.5.1.6). Catalysed by S-adenosylmethionine synthetase: CUJ87_00560.
Step 2: S-Adenosyl-L-methionine => S-Adenosyl-L-homocysteine. S-Adenosyl-L-methionine + DNA cytosine <=> S-Adenosyl-L-homocysteine + 5-Methylcytosine in DNA (R04858, EC 2.1.1.37). Catalysed by DNA (cytosine-5)-methyltransferase 1: CUJ87_04550.
Step 3: S-Adenosyl-L-homocysteine => L-Homocysteine. S-Adenosyl-L-homocysteine + H2O <=> Adenosine + L-Homocysteine (R00192, EC 3.13.2.1). Catalysed by adenosylhomocysteinase: CUJ87_16405.
Step 4: L-Serine + L-Homocysteine => L-Cystathionine. Reaction R01290.

Further reactions
- Tetrahydrofolate <=> 5,10-Methylenetetrahydrofolate. 5,10-Methylenetetrahydrofolate + Glycine + H2O <=> Tetrahydrofolate + L-Serine (R00945, EC 2.1.2.1). Catalysed by glycine hydroxymethyltransferase: glyA (CUJ87_02450), glyA (CUJ87_20305).
- Choline => Betaine aldehyde. Choline + Acceptor <=> Betaine aldehyde + Reduced acceptor (R01025, EC 1.1.99.1). Catalysed by choline dehydrogenase: betA (CUJ87_20280).
- 5-Methyltetrahydrofolate <=> Tetrahydrofolate. 5-Methyltetrahydrofolate + L-Homocysteine <=> Tetrahydrofolate + L-Methionine (R00946, EC 2.1.1.13). Catalysed by 5-methyltetrahydrofolate--homocysteine methyltransferase: CUJ87_01115, CUJ87_01120.
- Tetrahydrofolate <=> 5,10-Methylenetetrahydrofolate. [Protein]-S8-aminomethyldihydrolipoyllysine + Tetrahydrofolate <=> Dihydrolipoylprotein + 5,10-Methylenetetrahydrofolate + Ammonia (R04125, EC 2.1.2.10). Catalysed by glycine cleavage system T protein (aminomethyltransferase): gcvT (CUJ87_16840).
- 5,10-Methylenetetrahydrofolate => 5-Methyltetrahydrofolate. 5-Methyltetrahydrofolate + NAD+ <=> 5,10-Methylenetetrahydrofolate + NADH + H+ (R07168, EC 1.5.1.54). Catalysed by methylenetetrahydrofolate reductase (NADH): metF (CUJ87_16395).
- 5,10-Methenyltetrahydrofolate => Folinic acid. Folinic acid <=> 5,10-Methenyltetrahydrofolate + H2O (R02300, EC 2.1.2.10). Catalysed by glycine cleavage system T protein (aminomethyltransferase): gcvT.
- 5,10-Methenyltetrahydrofolate => Tetrahydrofolate. 5'-Phosphoribosylglycinamide + 5,10-Methenyltetrahydrofolate + H2O <=> 5'-Phosphoribosyl-N-formylglycinamide + Tetrahydrofolate (R04326, EC 2.1.2.2). Catalysed by phosphoribosylglycinamide formyltransferase 1: CUJ87_13595.
- 10-Formyltetrahydrofolate => Tetrahydrofolate. 10-Formyltetrahydrofolate + H2O <=> Formate + Tetrahydrofolate (R00944, EC 3.5.1.10). Catalysed by formyltetrahydrofolate deformylase: purU (CUJ87_01705), purU (CUJ87_20355).
- 10-Formyltetrahydrofolate <=> Tetrahydrofolate. 10-Formyltetrahydrofolate + 5'-Phosphoribosylglycinamide <=> Tetrahydrofolate + 5'-Phosphoribosyl-N-formylglycinamide (R04325, EC 2.1.2.2). Catalysed by phosphoribosylglycinamide formyltransferase 1: CUJ87_13595.
- 10-Formyltetrahydrofolate <=> Tetrahydrofolate. 10-Formyltetrahydrofolate + 1-(5'-Phosphoribosyl)-5-amino-4-imidazolecarboxamide <=> Tetrahydrofolate + 1-(5'-Phosphoribosyl)-5-formamido-4-imidazolecarboxamide (R04560, EC 2.1.2.3). Catalysed by phosphoribosylaminoimidazolecarboxamide formyltransferase / IMP cyclohydrolase: purH (CUJ87_14475).

Other genes on the map
- gcvP (CUJ87_16850): glycine dehydrogenase (aminomethyl-transferring) [K00281; EC 1.4.4.2]
- lpdA (CUJ87_05580): dihydrolipoyl dehydrogenase [K00382; EC 1.8.1.4]
- lpdA (CUJ87_09650): dihydrolipoyl dehydrogenase [K00382; EC 1.8.1.4]
- lpdA (CUJ87_32560): dihydrolipoyl dehydrogenase [K00382; EC 1.8.1.4]
- gcvH (CUJ87_16845): glycine cleavage system protein H [K02437]

The pathway described above: One carbon pool by folate - Paraburkholderia caledonica
KEGG pathway pcj00670
Class: Metabolism > Metabolism of cofactors and vitamins

Modules complete in this genome
- Glycine cleavage system (M00621)
